Organism: Candidatus Omnitrophus magneticus. Proteins placed by automatic annotation (unreviewed entries).

Sub-pathway: dimethylallyl diphosphate from (2E)-4-hydroxy-3-methylbutenyl diphosphate
Step 1 of 1: 4-hydroxy-3-methylbut-2-enyl diphosphate reductase (EC 1.17.7.4). Genes: ispH (OMAG_000069, A0A0F0CVL7)
  dimethylallyl diphosphate + 2 oxidized [2Fe-2S]-[ferredoxin] + H2O = (2E)-4-hydroxy-3-methylbut-2-enyl diphosphate + 2 reduced [2Fe-2S]-[ferredoxin] + 2 H(+) [RHEA:24825]
  isopentenyl diphosphate + 2 oxidized [2Fe-2S]-[ferredoxin] + H2O = (2E)-4-hydroxy-3-methylbut-2-enyl diphosphate + 2 reduced [2Fe-2S]-[ferredoxin] + 2 H(+) [RHEA:24488]

Pathway: dimethylallyl diphosphate biosynthesis (isoprenoid biosynthesis) in Candidatus Omnitrophus magneticus.
